Pathway: Styrene degradation - Psychromonas ingrahamii
KEGG pathway pin00643
Organism: Psychromonas ingrahamii (Prokaryotes > Bacteria > other Gammaproteobacteria > Psychromonas)
Derived from the reference map by orthology, which does not show that the pathway is active here.
Class: Metabolism > Xenobiotics biodegradation and metabolism

Reactions
- Acrylamide => Acrylic acid. Acrylic acid + Ammonia <=> Acrylamide + H2O (R05551, EC 3.5.1.4). Catalysed by amidase: Ping_2426, Ping_2939.
- 2-Phenylacetamide => Phenylacetic acid. 2-Phenylacetamide + H2O <=> Phenylacetic acid + Ammonia (R02540, EC 3.5.1.4). Catalysed by amidase: Ping_2426, Ping_2939.
